3-deoxy-D-manno-octulosonate biosynthesis in Fulvimarina manganoxydans

Class: Carbohydrate biosynthesis. Proteins placed by automatic annotation (unreviewed entries).

Sub-pathway: 3-deoxy-D-manno-octulosonate from D-ribulose 5-phosphate
Step 2 of 3: 3-deoxy-8-phosphooctulonate synthase (EC 2.5.1.55). Genes: kdsA (SAMN06297251_11669, A0A1W2DPL6)
  D-arabinose 5-phosphate + phosphoenolpyruvate + H2O = 3-deoxy-alpha-D-manno-2-octulosonate-8-phosphate + phosphate [RHEA:14053]
